One subsystem of Rat-GEM, a genome-scale metabolic model of Rattus norvegicus, version 2.1.0: 233 reactions and 81 genes (part 2 of 2).

117. cytochrome P450 (3beta,7alpha-dihydroxy-5-cholestenoate), EC 1.14.15.15
   3beta,7alpha-dihydroxy-5-cholestenoate + NADP+ => 7alpha-hydroxy-3-oxo-4-cholestenoic acid + H+ + NADPH  (mitochondria)
   Genes: Cyp27a1
   Evidence: PMID 9660774

118. cytochrome P450 (26-hydroxycholesterol), EC 1.14.13.-
   26-hydroxycholesterol + H+ + NADPH + O2 => cholest-5-ene-3beta,7alpha,27-triol + H2O + NADP+  (mitochondria)
   Genes: Cyp2e1 or Cyp27a1
   Evidence: PMID 11181760, 11067870, 11454857

119. cytochrome P450, EC 1.14.15.15
   cholest-5-ene-3beta,7alpha,27-triol + H+ + 2 NADPH + 2 O2 => 3beta,7alpha-dihydroxy-5-cholestenoate + 3 H2O + 2 NADP+  (mitochondria)
   Genes: Cyp27a1
   Evidence: PMID 9660774

120. cytochrome P450 (27-hydroxycholesterol), EC 1.14.14.29
   26-hydroxycholesterol + H+ + NADPH + O2 => cholest-5-ene-3beta,7alpha,27-triol + H2O + NADP+  (cytosol)
   Genes: Cyp7b1
   Evidence: PMID 10588945

121. hydroxy-delta-5-steroid dehydrogenase, 3 beta- and steroid delta-isomerase, EC 1.1.1.181
   cholest-5-ene-3beta,7alpha,27-triol + NAD+ => 4-cholesten-7alpha,27-diol-3-one + H+ + NADH  (cytosol)
   Genes: Hsd3b7
   Evidence: PMID 12679481, 11067870

122. cytochrome P450 (4-cholesten-7alpha,27-diol-3-one), EC 1.14.14.139
   4-cholesten-7alpha,27-diol-3-one + H+ + NADPH + O2 => 4-cholesten-7alpha,12alpha,27-triol-3-one + H2O + NADP+  (cytosol)
   Genes: Cyp8b1
   Evidence: PMID 10051404

123. aldo-keto reductase (4-cholesten-7alpha,12alpha,27-triol-3-one), EC 1.3.1.3
   4-cholesten-7alpha,12alpha,27-triol-3-one + H+ + NADPH => 5beta-cholestan-7alpha,12alpha,27-triol-3-one + NADP+  (cytosol)
   Genes: Akr1d1
   Evidence: PMID 7508385

124. aldo-keto reductase (5beta-cholestan-7alpha,12alpha,27-triol-3-one), EC 1.1.1.50
   5beta-cholestan-7alpha,12alpha,27-triol-3-one + H+ + NADPH => 5beta-cholestane-3alpha,7alpha,12alpha,26-tetrol + NADP+  (cytosol)
   Genes: Akr1c1
   Evidence: PMID 11158055

125. cytochrome P450 (5beta-cholestane-3alpha,7alpha,12alpha,26-tetrol), EC 1.1.1.1
   5beta-cholestane-3alpha,7alpha,12alpha,26-tetrol + NAD+ => (25R)-3alpha,7alpha,12alpha-trihydroxy-5beta-cholestan-26-al + H+ + NADH  (cytosol)
   Genes: Adh1c
   Evidence: PMID 6338006, 5723340, 1591235

126. 3alpha,7alpha,12alpha-Trihydroxy-5beta-cholestan-26-al:NAD+ 26-oxidoreductase
   (25R)-3alpha,7alpha,12alpha-trihydroxy-5beta-cholestan-26-al + H2O + NAD+ => 3alpha,7alpha,12alpha-trihydroxy-5beta-cholestanate + 2 H+ + NADH  (cytosol)
   Evidence: PMID 1591235, 5723340, 5914340, 1708392, 11412116

127. 3alpha,7alpha,12alpha-trihydroxy-5beta-cholestanoate:CoA ligase (AMP-forming), EC 6.2.1.7
   3alpha,7alpha,12alpha-trihydroxy-5beta-cholestanate + ATP + CoA => 25(R)THCA-CoA + AMP + PPi  (cytosol)
   Genes: Slc27a5 or Slc27a2
   Evidence: PMID 10479480, 10749848, 11980911

128. 5beta-cholestane... to 3alpha,7alpha,12alpha... conversion
   5beta-cholestane-3alpha,7alpha,12alpha,27,27-pentaol <=> (25R)-3alpha,7alpha,12alpha-trihydroxy-5beta-cholestan-26-al + H2O  (cytosol)
   Evidence: PMID 9210654, 9660774

129. cytochrome P450 (5beta-cholestane-3alpha,7alpha,12alpha,27-tetraol), EC 1.14.13.-
   5beta-cholestane-3alpha,7alpha,12alpha,26-tetrol + H+ + NADPH + O2 => 5beta-cholestane-3alpha,7alpha,12alpha,27,27-pentaol + H2O + NADP+  (cytosol)
   Genes: Cyp2e1 or Cyp27a1
   Evidence: PMID 9210654, 9660774

130. aldo-keto reductase (4-cholesten-7alpha,27-diol-3-one), EC 1.3.1.3
   4-cholesten-7alpha,27-diol-3-one + H+ + NADPH => 5beta-cholestan-7alpha,27-diol-3-one + NADP+  (cytosol)
   Genes: Akr1d1
   Evidence: PMID 7508385

131. aldo-keto reductase (5beta-cholestan-7alpha,27-diol-3-one), EC 1.1.1.50
   5beta-cholestan-7alpha,27-diol-3-one + H+ + NADPH => 5beta-cholestane-3alpha,7alpha,26-triol + NADP+  (cytosol)
   Genes: Akr1c1
   Evidence: PMID 11158055

132. alcohol dehydrogenase (3alpha,7alpha-dihydroxy-5beta-cholestan-26-al), EC 1.1.1.1
   3alpha,7alpha-dihydroxy-5beta-cholestan-26-al + H+ + NADH <=> 5beta-cholestane-3alpha,7alpha,26-triol + NAD+  (cytosol)
   Genes: Adhfe1 or Adh6 or Adh1c or Adh7 or Adh5 or Adh4
   Evidence: PMID 5487878, 6338006, 6379302

133. methionine synthase (cholest-5-ene-3beta,7alpha,27-triol), EC 2.1.1.13
   cholest-5-ene-3beta,7alpha,27-triol + H+ + 2 NADPH + 2 O2 => 3beta,7alpha-dihydroxy-5-cholestenoate + 3 H2O + 2 NADP+  (cytosol)
   Evidence: PMID 9660774

134. 3beta,7alpha-dihydroxy-5-cholestenoate oxidation
   3beta,7alpha-dihydroxy-5-cholestenoate + NADP+ <=> 7alpha-hydroxy-3-oxo-4-cholestenoic acid + H+ + NADPH  (cytosol)
   Evidence: PMID 9660774

135. cholesterol 25-hydroxylase (cholesterol), EC 1.14.99.38
   cholesterol + H+ + NADPH + O2 => 25-hydroxycholesterol + H2O + NADP+  (endoplasmic reticulum)
   Genes: Ch25h
   Evidence: PMID 9852097

136. cytochrome P450 (25-hydroxycholesterol), EC 1.14.14.29
   25-hydroxycholesterol + H+ + NADPH + O2 => cholest-5-ene-3beta,7alpha,25-triol + H2O + NADP+  (endoplasmic reticulum)
   Genes: Cyp7b1
   Evidence: PMID 10588945

137. cholest-5-ene-3beta,7alpha,25-triol:NAD+ 3-oxidoreductase, EC 1.1.1.181
   7alpha,25-dihydroxy-4-cholesten-3-one + H+ + NADH <=> cholest-5-ene-3beta,7alpha,25-triol + NAD+  (endoplasmic reticulum)
   Genes: Hsd3b7

138. cytochrome P450 (5beta-cholestan-3alpha,7alpha,12alpha-triol), EC 1.14.14.55
   5beta-cholestan-3alpha,7alpha,12alpha-triol + H+ + NADPH + O2 => 5beta-cholestane-3alpha,7alpha,12alpha,25-tetrol + H2O + NADP+  (endoplasmic reticulum)
   Genes: Cyp3a9
   Evidence: PMID 11454857, 9931427, 10706592

139. cytochrome P450 (5beta-cholestane-3alpha,7alpha,12alpha,25-tetrol), EC 1.14.15.15
   5beta-cholestane-3alpha,7alpha,12alpha,25-tetrol + H+ + NADPH + O2 => 5beta-cholestane-3alpha,7alpha,12alpha,24s,25-pentol + H2O + NADP+  (endoplasmic reticulum)
   Genes: Cyp27a1
   Evidence: PMID 11454857

140. 3alpha,7alpha,12alpha,25-tetrahydroxy-5beta-cholestane-24-one reduction, EC 1.1.1.-
   3alpha,7alpha,12alpha,25-tetrahydroxy-5beta-cholestane-24-one + H+ + NADPH <=> 5beta-cholestane-3alpha,7alpha,12alpha,24s,25-pentol + NADP+  (endoplasmic reticulum)
   Genes: Hsd17b14 or Hsd3b7 or Dhrs2 or Htatip2 or Rdh10 or Mdh1b or Rdh12 or Cbr4 or Ctbp1 or Bdh2 or Sdr9c7 or Hsd11b2 or Sdr42e2 or Sdr42e1 or Wwox or Akr1c1 or Adh5 or Akr1b10 or Hsd17b11 or Hsd17b8 or Akr1b7 or Rdh14
   Evidence: PMID 9931427, 10706592

141. cytochrome P450 (5beta-cholestane-3alpha,7alpha,12alpha,25-tetrol), EC 1.14.14.55
   5beta-cholestane-3alpha,7alpha,12alpha,25-tetrol + H+ + NADPH + O2 => 5beta-cholestane-3alpha,7alpha,12alpha,23,25-pentol + H2O + NADP+  (endoplasmic reticulum)
   Genes: Cyp3a9
   Evidence: PMID 10706592, 11454857, 9931427

142. cytochrome P450 (5beta-cholestane-3alpha,7alpha,12alpha,25-tetrol), EC 1.14.14.55
   5beta-cholestane-3alpha,7alpha,12alpha,25-tetrol + H+ + NADPH + O2 => 5beta-cholestane-3alpha,7alpha,12alpha,24r,25-pentol + H2O + NADP+  (endoplasmic reticulum)
   Genes: Cyp3a9
   Evidence: PMID 11454857, 9931427, 10706592

143. cytochrome P450 (5beta-cholestane-3alpha,7alpha,12alpha,25-tetrol), EC 1.14.14.55
   5beta-cholestane-3alpha,7alpha,12alpha,25-tetrol + H+ + NADPH + O2 => 5beta-cholestane-3alpha,7alpha,12alpha,25,27-pentol + H2O + NADP+  (endoplasmic reticulum)
   Genes: Cyp3a9
   Evidence: PMID 11454857, 9931427, 10706592

144. cytochrome P450 (cholate), EC 1.14.14.23
   cholate + H2O + NADP+ => 3alpha,12alpha-dihydroxy-5beta-cholanate + H+ + NADPH + O2  (endoplasmic reticulum)
   Genes: Cyp7a1
   Evidence: PMID 12393855, 11344576

145. cholate-CoA ligase (3alpha,12alpha-dihydroxy-5beta-cholanate), EC 6.2.1.7
   3alpha,12alpha-dihydroxy-5beta-cholanate + ATP + CoA => AMP + deoxycholoyl-CoA + PPi  (endoplasmic reticulum)
   Genes: Slc27a5 or Slc27a2
   Evidence: PMID 6639941

146. UDP-Glucuronosyltransferase (UGT) ER (deoxycholic acid), EC 2.4.1.17
   3alpha,12alpha-dihydroxy-5beta-cholanate + UDP-glucuronate => UDP + Deoxycholic acid-24glucuronide, CDA-24G  (endoplasmic reticulum)
   Genes: Ugt2b1 or Ugt2a1
   Evidence: PMID 23756265, 21995321

147. UDP-Glucuronosyltransferase (UGT) ER (deoxycholic acid), EC 2.4.1.17
   3alpha,12alpha-dihydroxy-5beta-cholanate + UDP-glucuronate => UDP + Deoxycholic acid-3glucuronide, CDA-3G  (endoplasmic reticulum)
   Genes: Ugt2b1 or Ugt2a1
   Evidence: PMID 23756265, 21995321

148. bile acid-CoA:amino acid N-acyltransferase (taurodeoxycholate), EC 2.3.1.65
   CoA + H+ + taurodeoxycholate <=> deoxycholoyl-CoA + taurine  (peroxisome)
   Genes: Baat
   Evidence: PMID 11980911, 10884298

149. bile acid-CoA:amino acid N-acyltransferase (lithocholate), EC 6.2.1.-, 2.3.1.65
   ATP + lithocholate + taurine => AMP + H+ + PPi + taurolithocholate  (peroxisome)
   Genes: Baat
   Evidence: PMID 11980911

150. cytochrome P450 (lithocholate), EC 1.14.14.57
   2 H+ + lithocholate + NADPH + O2 => H2O + hyodeoxycholate + NADP+  (cytosol)
   Genes: Cyp3a9

151. cholate-CoA ligase (hyodeoxycholate), EC 6.2.1.7
   ATP + CoA + hyodeoxycholate => AMP + H+ + PPi + hyodeoxycholoyl-CoA  (cytosol)

152. hyodeoxycholoyl-CoA hydrolysis
   H2O + hyodeoxycholoyl-CoA => CoA + hyodeoxycholate  (cytosol)

153. UDP-Glucuronosyltransferase (UGT) cytosolic (hyodeoxycholic acid), EC 2.4.1.17
   hyodeoxycholate + UDP-glucuronate => H+ + UDP + Hyodeoxycholic acid-24glucuronide, HDCA-24G  (cytosol)
   Genes: Ugt2a3 or Ugt2a1 or Ugt1a2
   Evidence: PMID 10529008, 8244999, 21995321, 23756265

154. UDP-Glucuronosyltransferase (UGT) cytosolic (hyodeoxycholic acid), EC 2.4.1.17
   hyodeoxycholate + UDP-glucuronate => H+ + UDP + Hyodeoxycholic acid-6glucuronide, HDCA-6G  (cytosol)
   Genes: Ugt2a3 or Ugt2b1 or Ugt2a1
   Evidence: PMID 10529008, 8244999, 23756265

155. glycine to glycohyodeoxycholic acid conversion
   glycine + hyodeoxycholoyl-CoA => CoA + H+ + glycohyodeoxycholic acid  (cytosol)

156. cytochrome P450 (lithocholate), EC 1.14.14.139
   H+ + lithocholate + NADPH + O2 => 3alpha,12alpha-dihydroxy-5beta-cholanate + H2O + NADP+  (cytosol)
   Genes: Cyp8b1
   Evidence: PMID 11980911

157. cytochrome P450 (lithocholate), EC 1.14.14.139
   H+ + lithocholate + NADPH + O2 => 3alpha,12alpha-dihydroxy-5beta-cholanate + H2O + NADP+  (endoplasmic reticulum)
   Genes: Cyp8b1
   Evidence: PMID 11980911

158. bile acid-CoA:amino acid N-acyltransferase (glycine), EC 6.2.1.-, 2.3.1.65
   ATP + glycine + lithocholate => AMP + glycolithocholate + H+ + PPi  (cytosol)
   Genes: Baat
   Evidence: PMID 11980911

159. sulfotransferase (glycolithocholate), EC 2.8.2.14
   glycolithocholate + PAPS => H+ + PAP + sulfoglycolithocholate  (cytosol)
   Genes: Sult2a1

160. bile acid-CoA:amino acid N-acyltransferase (glycine), EC 6.2.1.-, 2.3.1.65
   ATP + glycine + lithocholate => AMP + glycolithocholate + H+ + PPi  (peroxisome)
   Genes: Baat
   Evidence: PMID 11980911

161. Steroid Delta-Isomerase, EC 5.3.3.1
   7alpha-hydroxycholesterol + NAD+ <=> 7alpha-hydroxycholest-4-en-3-one + H+ + NADH  (cytosol)
   Evidence: PMID 10599696, 11067870, 11454857, 1401999

162. 7alpha-Hydroxy-5beta-cholestan-3-one:NADP+ delta4-oxidoreductase, EC 1.3.1.3, 1.3.99.6
   7alpha-hydroxycholest-4-en-3-one + H+ + NADPH => 7alpha-hydroxy-5beta-cholestan-3-one + NADP+  (cytosol)
   Genes: Akr1d1
   Evidence: PMID 7508385

163. 3alpha,7alpha-Dihydroxy-5beta-cholestane:NADP+ oxidoreductase (B-specific), EC 1.1.1.213, 1.1.1.50
   7alpha-hydroxy-5beta-cholestan-3-one + H+ + NADPH => 5beta-cholestane-3alpha,7alpha-diol + NADP+  (cytosol)
   Genes: Akr1c1
   Evidence: PMID 1554355, 1591235, 3459552

164. cytochrome P450 (5beta-cholestane-3alpha,7alpha-diol), EC 1.14.15.15
   5beta-cholestane-3alpha,7alpha-diol + H+ + NADPH + O2 => 5beta-cholestane-3alpha,7alpha,26-triol + H2O + NADP+  (cytosol)
   Genes: Cyp27a1
   Evidence: PMID 1708392, 2019602, 9660774

165. alcohol dehydrogenase (5beta-cholestane-3alpha,7alpha-diol), EC 1.1.1.1
   5beta-cholestane-3alpha,7alpha-diol + H+ + NADPH + O2 => 5beta-cholestane-3alpha,7alpha,27-triol + H2O + NADP+  (cytosol)
   Evidence: PMID 11454857

166. N(1)-acetylpolyamine oxidase (5beta-cholestane-3alpha,7alpha,27-triol), EC 1.5.3.13, 1.5.3.14, 1.5.3.15, 1.5.3.16, 1.5.3.17
   5beta-cholestane-3alpha,7alpha,27-triol + NAD+ <=> 3alpha,7alpha-dihydroxy-5beta-cholestan-26-al + H+ + NADH  (cytosol)
   Evidence: PMID 9660774

167. 3alpha,7alpha-Dihydroxy-5beta-cholestan-26-al:NAD+ oxidoreductase, EC 1.2.1.3
   3alpha,7alpha-dihydroxy-5beta-cholestan-26-al + H2O + NAD+ <=> 3alpha,7alpha-dihydroxy-5beta-cholestanate + 2 H+ + NADH  (cytosol)
   Genes: Aldh3a2 or Aldh2 or Aldh1b1 or Aldh9a1 or Aldh7a1
   Evidence: PMID 11182138, 8155713, 9538213

168. 3alpha,7alpha-dihydroxy-5beta-cholestanate:CoA ligase (AMP-forming), EC 6.2.1.28, 6.2.1.7
   3alpha,7alpha-dihydroxy-5beta-cholestanate + ATP + CoA => 25(R)DHCA-CoA + AMP + PPi  (cytosol)
   Genes: Slc27a5 or Slc27a2
   Evidence: PMID 10479480, 10749848, 11980911

169. propionyl-CoA C2-trimethyltridecanoyltransferase, EC 2.3.1.176
   25(R)DHCA-CoA + CoA + O2 => chenodeoxycholoyl-CoA + H2O + propanoyl-CoA  (cytosol)
   Evidence: PMID 10706581

170. chenodeoxycholoyl-CoA hydrolase, EC 3.1.2.2
   chenodeoxycholoyl-CoA + H2O => chenodiol + CoA + H+  (cytosol)
   Genes: Acot4 or Acot8 or Baat
   Evidence: PMID 11673457, 11454857, 10944470, 10817395

171. chenodeoxycholate:CoA ligase (AMP-forming), EC 6.2.1.7
   ATP + chenodiol + CoA => AMP + chenodeoxycholoyl-CoA + PPi  (cytosol)
   Genes: Slc27a5
   Evidence: PMID 10749848, 10884298, 15026425, 438652, 6173037

172. 3alpha,7alpha-dihydroxy-5beta-cholanoyl-CoA:glycine N-choloyltransferase, EC 2.3.1.65
   chenodeoxycholoyl-CoA + glycine => CoA + glycochenodeoxycholate  (cytosol)
   Genes: Baat
   Evidence: PMID 12810727, 6884990

173. Glycochenodeoxycholic acid sulfotransferase, EC 2.8.2.14
   glycochenodeoxycholate + PAPS => H+ + PAP + Glycochenodeoxycholic acid 3-sulfate  (cytosol)
   Genes: Sult2a1
   Evidence: PMID 16949895, 19131563, 25210150

174. sulfotransferase (chenodiol), EC 2.8.2.14
   chenodiol + PAPS => H+ + PAP + sulfochenodeoxycholate  (cytosol)
   Genes: Sult2a1
   Evidence: PMID 19131563, 16949895

175. steroid sulfatase (sulfochenodeoxycholate), EC 3.1.6.2
   H2O + sulfochenodeoxycholate => chenodiol + H+ + sulfate  (cytosol)
   Genes: Sts
   Evidence: PMID 1606923, 10049998

176. Formation of 7-Ketolithocholate
   chenodiol + H+ + NADPH + O2 => 2 H2O + NADP+ + 7-Ketolithocholate  (cytosol)
   Evidence: PMID 11344576, 6631218

177. Formation of Ursodeoxycholate
   H+ + NADPH + 7-Ketolithocholate => NADP+ + ursodeoxycholate  (cytosol)
   Evidence: PMID 11344576, 6631218

178. ursodeoxycholate activation
   ATP + CoA + ursodeoxycholate => AMP + PPi + ursodeoxycholoyl-CoA  (cytosol)

179. ursodeoxycholoyl-CoA hydrolysis
   H2O + ursodeoxycholoyl-CoA => CoA + H+ + ursodeoxycholate  (cytosol)

180. Formation of Ursodeoxycholyl Coa
   ATP + CoA + ursodeoxycholate => AMP + PPi + ursodeoxycholyl-CoA  (cytosol)
   Evidence: PMID 11344576, 6631218

181. Formation of Glycoursodeoxycholate
   glycine + ursodeoxycholyl-CoA => CoA + glycoursodeoxycholate  (cytosol)
   Genes: Baat
   Evidence: PMID 11344576, 6631218

182. Transport of Bile Acid, Glycoursodeoxycholate, Active Transport
   ATP [cytosol] + glycoursodeoxycholate [cytosol] + H2O [cytosol] => ADP [cytosol] + glycoursodeoxycholate [extracellular] + H+ [cytosol] + Pi [cytosol]
   Genes: Abcb11 or Abcc3
   Evidence: PMID 19498215

183. Glycoursodeoxycholic acid sulfotransferase, EC 2.8.2.14
   glycoursodeoxycholate + PAPS => H+ + PAP + Glycoursodeoxycholic acid 3-sulfate  (cytosol)
   Genes: Sult2a1
   Evidence: PMID 16949895, 19131563, 25210150

184. Ursodeoxycholic acid sulfotransferase, EC 2.8.2.14
   PAPS + ursodeoxycholate => H+ + PAP + Ursodeoxycholic acid 3-sulfate  (cytosol)
   Genes: Sult2a1
   Evidence: PMID 16949895, 19131563, 25210150

185. glycine to glycoursodeoxycholate conversion
   glycine + ursodeoxycholoyl-CoA => CoA + glycoursodeoxycholate  (cytosol)

186. 3-dehydro-chenodehydroxycholic acid formation, EC 1.14.14.57
   chenodiol + H+ + NADPH + O2 => 2 H2O + NADP+ + 3-dehydrochenodeoxycholic acid  (cytosol)
   Genes: Cyp3a9
   Evidence: PMID 15708356, 17263554

187. UDP-Glucuronosyltransferase (UGT) cytosolic (chenodeoxycholic acid), EC 2.4.1.17
   chenodiol + UDP-glucuronate => UDP + Chenodeoxycholic acid-24glucuronide, CDCA-24G  (cytosol)
   Genes: Ugt2a3 or Ugt2a1 or Ugt1a2
   Evidence: PMID 17058234, 23756265, 25210150

188. UDP-Glucuronosyltransferase (UGT) cytosolic (chenodeoxycholic acid), EC 2.4.1.17
   chenodiol + UDP-glucuronate => UDP + Chenodeoxycholic acid-3glucuronide, CDCA-3G  (cytosol)
   Genes: Ugt2a3 or Ugt2b1 or Ugt2a1
   Evidence: PMID 17058234, 23756265, 25210150, 16749861, 10529008

189. Chenodeoxycholic acid 6alpha-hydroxylase, EC 1.14.14.57
   chenodiol + H+ + NADPH + O2 => H2O + NADP+ + hyocholic acid  (cytosol)
   Genes: Cyp3a9
   Evidence: PMID 10216279, 17263554

190. cholate-CoA ligase (hyocholic acid), EC 6.2.1.7
   ATP + CoA + hyocholic acid => AMP + PPi + hyocholoyl-CoA  (cytosol)
   Evidence: PMID 12810727, 6884990

191. hyocholoyl-CoA hydrolysis
   H2O + hyocholoyl-CoA => CoA + H+ + hyocholic acid  (cytosol)
   Evidence: PMID 12810727, 6884990

192. UDP-Glucuronosyltransferase (UGT) cytosolic (hyocholic acid), EC 2.4.1.17
   UDP-glucuronate + hyocholic acid => UDP + Hyocholic acid-24glucuronide, HCA-24G  (cytosol)
   Genes: Ugt2a3 or Ugt2b1 or Ugt2a1
   Evidence: PMID 10529008, 8244999, 21995321, 23756265

193. UDP-Glucuronosyltransferase (UGT) cytosolic (hyocholic acid), EC 2.4.1.17
   UDP-glucuronate + hyocholic acid => UDP + Hyocholic acid-6glucuronide, HCA-6G  (cytosol)
   Genes: Ugt2b1
   Evidence: PMID 10529008, 8244999, 23756265

194. glycine to glycohyocholic acid conversion
   glycine + hyocholoyl-CoA => CoA + H+ + glycohyocholic acid  (cytosol)
   Evidence: PMID 12810727, 6884990

195. Delta(3)-Delta(2)-enoyl-CoA isomerase, EC 5.3.3.8
   3alpha,7alpha-dihydroxy-5beta-cholestan-26-al + H2O + NADP+ <=> 3alpha,7alpha-dihydroxy-5beta-cholestanate + 2 H+ + NADPH  (cytosol)
   Evidence: PMID 9660774

196. 3alpha,7alpha-Dihydroxy-5beta-cholestane:NAD+ oxidoreductase (B-specific), EC 1.1.1.50
   7alpha-hydroxy-5beta-cholestan-3-one + H+ + NADH => 5beta-cholestane-3alpha,7alpha-diol + NAD+  (cytosol)
   Genes: Akr1c1
   Evidence: PMID 1554355, 1591235, 3459552

197. steroid Delta-isomerase (26-hydroxycholesterol), EC 5.3.3.1
   26-hydroxycholesterol + NADP+ <=> 3beta-hydroxy-5-cholestenal + H+ + NADPH  (cytosol)
   Evidence: PMID 9660774

198. quinine 3-monooxygenase (3beta-hydroxy-5-cholestenal), EC 1.14.14.55
   3beta-hydroxy-5-cholestenal + H2O + NADP+ <=> 3beta-hydroxy-5-cholestene-27-oate + 2 H+ + NADPH  (cytosol)
   Evidence: PMID 9660774

199. 3beta-hydroxy-5-cholestene-27-oate hydroxylation
   3beta-hydroxy-5-cholestene-27-oate + H+ + NADPH + O2 => 3beta,7alpha-dihydroxy-5-cholestenoate + H2O + NADP+  (cytosol)
   Evidence: PMID 9660774

200. propionyl-CoA C2-trimethyltridecanoyltransferase, EC 2.3.1.176
   25(R)DHCA-CoA + CoA + O2 <=> chenodeoxycholoyl-CoA + H2O + propanoyl-CoA  (mitochondria)
   Genes: Scp2
   Evidence: PMID 10706581

201. palmitoyl-CoA hydrolase, EC 3.1.2.2
   chenodeoxycholoyl-CoA + H2O <=> chenodiol + CoA + H+  (mitochondria)
   Genes: Acot7 or Acot2 or Acot3
   Evidence: PMID 10817395, 10944470, 11454857, 11673457

202. palmitoyl-CoA hydrolase (propanoyl-CoA), EC 3.1.2.2
   H2O + propanoyl-CoA => CoA + H+ + propanoate  (mitochondria)
   Genes: Acot7 or Acot2 or Acot3 or Baat or Acot4 or Acot1 or Acot6 or Acot9
   Evidence: PMID 11013297

203. peroxidase (5beta-cholestane-3alpha,7alpha,12alpha,24s,25-pentol), EC 1.11.1.7
   5beta-cholestane-3alpha,7alpha,12alpha,24s,25-pentol + NADP+ <=> 3alpha,7alpha,12alpha,25-tetrahydroxy-5beta-cholestane-24-one + H+ + NADPH  (cytosol)
   Evidence: PMID 10706592, 9931427

204. Aldehyde Dehydrogenase (NAD+), EC 1.2.1.3
   3alpha,7alpha,12alpha-trihydroxy-5beta-cholestanate + 2 H+ + NADH <=> (25R)-3alpha,7alpha,12alpha-trihydroxy-5beta-cholestan-26-al + H2O + NAD+  (endoplasmic reticulum)
   Genes: Aldh3a2 or Aldh3a1
   Evidence: PMID 1591235

205. L-Cysteine:oxygen oxidoreductase, EC 1.13.11.20
   cysteine + O2 => 3-sulfinoalanine + 2 H+  (cytosol)
   Genes: Cdo1
   Evidence: PMID 7524679

206. 3-sulfino-L-alanine carboxy-lyase, EC 4.1.1.15, 4.1.1.29
   3-sulfinoalanine + 2 H+ => CO2 + hypotaurine  (cytosol)
   Genes: Gad1 or Csad
   Evidence: PMID 1516767, 6128735, 6956856

207. 3-sulfinoalanine to L-cysteate conversion
   2 3-sulfinoalanine + 2 H+ + O2 => 2 L-cysteate  (cytosol)

208. 3-sulfo-L-alanine carboxy-lyase (taurine-forming), EC 4.1.1.15, 4.1.1.29
   H+ + L-cysteate => CO2 + taurine  (cytosol)
   Genes: Csad

209. Cysteamine:oxygen oxidoreductase, EC 1.13.11.19
   cysteamine + O2 => H+ + hypotaurine  (cytosol)
   Genes: Ado
   Evidence: PMID 17153586, 17581819, 3657558

210. 3-sulfinoalanine to L-cysteate conversion
   2 3-sulfinoalanine + 2 H+ + O2 => 2 L-cysteate  (mitochondria)

211. 3-dehydro-lithocholic acid formation, EC 1.14.14.57
   H+ + lithocholate + NADPH + O2 => 2 H2O + NADP+ + 3-dehydro-Lithocholate  (cytosol)
   Genes: Cyp3a9
   Evidence: PMID 15708356, 17263554

212. UDP-Glucuronosyltransferase (UGT) (cholic acid), EC 2.4.1.17
   cholate + UDP-glucuronate => UDP + Cholic acid-24glucuronide, CA-24G  (endoplasmic reticulum)
   Genes: Ugt2a1
   Evidence: PMID 10529008, 8244999, 21995321, 23756265

213. UDP-Glucuronosyltransferase (UGT) (chenodeoxycholic acid), EC 2.4.1.17
   chenodiol + UDP-glucuronate => UDP + Chenodeoxycholic acid-24glucuronide, CDCA-24G  (endoplasmic reticulum)
   Genes: Ugt2a3 or Ugt2a1 or Ugt1a2
   Evidence: PMID 17058234, 23756265, 25210150

214. UDP-Glucuronosyltransferase (UGT) ER (chenodeoxycholic acid), EC 2.4.1.17
   chenodiol + UDP-glucuronate => UDP + Chenodeoxycholic acid-3glucuronide, CDCA-3G  (endoplasmic reticulum)
   Genes: Ugt2a3 or Ugt2b1 or Ugt2a1
   Evidence: PMID 17058234, 23756265, 25210150, 16749861, 10529008

215. UDP-Glucuronosyltransferase (UGT) (hyocholic acid), EC 2.4.1.17
   UDP-glucuronate + hyocholic acid => UDP + Hyocholic acid-24glucuronide, HCA-24G  (endoplasmic reticulum)
   Genes: Ugt2a3 or Ugt2b1 or Ugt2a1
   Evidence: PMID 10529008, 8244999, 21995321, 23756265

216. UDP-Glucuronosyltransferase (UGT) ER (hyocholic acid), EC 2.4.1.17
   UDP-glucuronate + hyocholic acid => UDP + Hyocholic acid-6glucuronide, HCA-6G  (endoplasmic reticulum)
   Genes: Ugt2b1
   Evidence: PMID 10529008, 8244999, 23756265

217. UDP-Glucuronosyltransferase (UGT) (hyodeoxycholic acid), EC 2.4.1.17
   hyodeoxycholate + UDP-glucuronate => H+ + UDP + Hyodeoxycholic acid-24glucuronide, HDCA-24G  (endoplasmic reticulum)
   Genes: Ugt2a3 or Ugt2a1 or Ugt1a2
   Evidence: PMID 10529008, 8244999, 21995321, 23756265

218. UDP-Glucuronosyltransferase (UGT) ER (hyodeoxycholic acid), EC 2.4.1.17
   hyodeoxycholate + UDP-glucuronate => H+ + UDP + Hyodeoxycholic acid-6glucuronide, HDCA-6G  (endoplasmic reticulum)
   Genes: Ugt2a3 or Ugt2b1 or Ugt2a1
   Evidence: PMID 10529008, 8244999, 23756265

219. UDP-Glucuronosyltransferase (UGT) cytosolic (lithocholic acid), EC 2.4.1.17
   lithocholate + UDP-glucuronate => UDP + Lithocholic acid-24glucuronide, CDCA-24G  (cytosol)
   Genes: Ugt2a3 or Ugt2b1 or Ugt2a1 or Ugt1a2
   Evidence: PMID 17058234, 23756265, 25210150

220. UDP-Glucuronosyltransferase (UGT) ER (lithocholic acid), EC 2.4.1.17
   lithocholate + UDP-glucuronate => UDP + Lithocholic acid-24glucuronide, CDCA-24G  (endoplasmic reticulum)
   Genes: Ugt2a3 or Ugt2b1 or Ugt2a1 or Ugt1a2
   Evidence: PMID 17058234, 23756265, 25210150

221. UDP-Glucuronosyltransferase (UGT) cytosolic (lithocholic acid), EC 2.4.1.17
   lithocholate + UDP-glucuronate => UDP + Lithocholic acid-3glucuronide, CDCA-3G  (cytosol)
   Genes: Ugt2a3 or Ugt2b1 or Ugt2a1
   Evidence: PMID 17058234, 23756265, 25210150, 16749861, 10529008, 21995321

222. UDP-Glucuronosyltransferase (UGT) ER (lithocholic acid), EC 2.4.1.17
   lithocholate + UDP-glucuronate => UDP + Lithocholic acid-3glucuronide, CDCA-3G  (endoplasmic reticulum)
   Genes: Ugt2a3 or Ugt2b1 or Ugt2a1
   Evidence: PMID 17058234, 23756265, 25210150, 16749861, 10529008, 21995321

223. Lithocholic acid sulfotransferase, EC 2.8.2.14
   lithocholate + PAPS => H+ + PAP + Lithocholic acid 3-sulfate  (cytosol)
   Genes: Sult2a1
   Evidence: PMID 16949895, 19131563, 25210150

224. Taurodeoxycholic acid sulfotransferase, EC 2.8.2.14
   PAPS + taurodeoxycholate => H+ + PAP + Taurodeoxycholic acid 3-sulfate  (cytosol)
   Genes: Sult2a1
   Evidence: PMID 16949895, 19131563, 25210150

225. alpha-muricholic acid activation
   ATP + CoA + alpha-muricholic acid => AMP + PPi + alpha-muricholoyl-CoA  (cytosol)
   Evidence: PMID 17404808, 19498215

226. alpha-muricholoyl-CoA hydrolysis
   H2O + alpha-muricholoyl-CoA => CoA + H+ + alpha-muricholic acid  (cytosol)
   Evidence: PMID 12810727, 6884990

227. cholate-CoA ligase (beta-muricholic acid), EC 6.2.1.7
   ATP + CoA + beta-muricholic acid => AMP + PPi + beta-muricholoyl-CoA  (cytosol)
   Evidence: PMID 12810727, 6884990

228. beta-muricholoyl-CoA hydrolysis
   H2O + beta-muricholoyl-CoA => CoA + H+ + beta-muricholic acid  (cytosol)
   Evidence: PMID 12810727, 6884990

229. cholate-CoA ligase (omega-muricholic acid), EC 6.2.1.7
   ATP + CoA + omega-muricholic acid => AMP + PPi + omega-muricholoyl-CoA  (cytosol)
   Evidence: PMID 12810727, 6884990

230. omega-muricholoyl-CoA hydrolysis
   H2O + omega-muricholoyl-CoA => CoA + H+ + omega-muricholic acid  (cytosol)
   Evidence: PMID 12810727, 6884990

231. cholate-CoA ligase (dehydrocholic acid), EC 6.2.1.7
   ATP + CoA + dehydrocholic acid => AMP + PPi + dehydrocholoyl-CoA  (cytosol)
   Evidence: PMID 12810727, 6884990

232. dehydrocholoyl-CoA hydrolysis
   H2O + dehydrocholoyl-CoA => CoA + H+ + dehydrocholic acid  (cytosol)
   Evidence: PMID 12810727, 6884990

233. glycine to glycodehydrocholic acid conversion
   glycine + dehydrocholoyl-CoA => CoA + H+ + glycodehydrocholic acid  (cytosol)
   Evidence: PMID 12810727, 6884990

Subsystem: Bile acid biosynthesis